Glycine biosynthesis in Clostridium sartagoforme AAU1

Class: Amino-acid biosynthesis. Proteins placed by automatic annotation (unreviewed entries).

Sub-pathway: glycine from L-serine
Step 1 of 1: glycine hydroxymethyltransferase (EC 2.1.2.1). Genes: glyA (A500_06471, R9CCB3)
  (6R)-5,10-methylene-5,6,7,8-tetrahydrofolate + glycine + H2O = (6S)-5,6,7,8-tetrahydrofolate + L-serine [RHEA:15481]
